Clusters of the STRING functional association network
Organism: Sutcliffiella horikoshii

Sulfur amino acid metabolic process: FZC76_15015, FZC76_19780, metC, FZC76_19790, metH, cysE, cysK, luxS, cysK-2, megL, FZC76_07905, mtnN, FZC76_07895, FZC76_07890, metXA, FZC76_03445, mtnD, mtnB, mtnX, mtnW, FZC76_03550, FZC76_03555, mtnK, mtnA, GCA_001636495_04289
Sulfur amino acid metabolic process: FZC76_15015, FZC76_19780, metC, FZC76_19790, metH, cysE, cysK, luxS, cysK-2, megL, FZC76_07905, mtnN, FZC76_07895, FZC76_07890, metXA, FZC76_03445, GCA_001636495_04289
Mixed, incl. Sulfur metabolism, and Homocysteine-binding domain: FZC76_15015, FZC76_19780, metC, FZC76_19790, metH, cysE, cysK-2, FZC76_07895, FZC76_07890, metXA, FZC76_03445
Cys/Met metabolism, pyridoxal phosphate-dependent enzyme, and Homocysteine-binding domain: FZC76_19780, metC, FZC76_19790, metH, metXA, FZC76_03445
KOW (Kyprides, Ouzounis, Woese) motif., and Large ribosomal subunit: FZC76_21155, rplO, rplF, rplV, rplW
Sulfur metabolism, and Cysteine synthase: FZC76_15015, cysE, cysK-2, FZC76_07895, FZC76_07890
S-adenosylmethionine cycle: mtnD, mtnB, mtnX, mtnW, mtnK, mtnA
NlpA lipoprotein, and Methionine transport: GCA_001636495_00644, GCA_001636495_00645, GCA_001636495_00646, metN, FZC76_15770, FZC76_15775
Mixed, incl. Creatinase, N-terminal, and Ribosomal protein S1-like: FZC76_16515, FZC76_16520, FZC76_16525, yugI, FZC76_10125, FZC76_10130, aroQ, FZC76_10145
Mixed, incl. Iron-sulfur cluster assembly, and Pyridine-containing compound metabolic process: FZC76_21245, sufC, sufD, FZC76_15795, FZC76_15800, sufB, B4U37_18330, FZC76_16245, FZC76_09110, thiI, FZC76_09100, FZC76_09090, fxsA, FZC76_08290, FZC76_08285, nadB, nadC, nadA, GCA_001636495_01809, GCA_001636495_01810, nadE, FZC76_08250, FZC76_08105, FZC76_08100, FZC76_08095, FZC76_08090, FZC76_07970, miaB, nadK-2, hmpA
Mixed, incl. Iron-sulfur cluster assembly, and Transcription regulator Rrf2: FZC76_21245, sufC, sufD, FZC76_15795, FZC76_15800, sufB, B4U37_18330, FZC76_16245, FZC76_09110, thiI, FZC76_09100, FZC76_09090, fxsA, FZC76_08105, FZC76_08100, FZC76_08095, FZC76_08090, FZC76_07970, miaB, hmpA
Iron-sulfur cluster assembly, and Methylthiotransferase: FZC76_21245, sufC, sufD, FZC76_15795, FZC76_15800, sufB, B4U37_18330, FZC76_16245, FZC76_08105, FZC76_08100, FZC76_08095, FZC76_08090, miaB
SUF system FeS cluster assembly, SufBD, and Aminotransferase class-V, pyridoxal-phosphate binding site: sufC, sufD, FZC76_15795, FZC76_15800, sufB
Mixed, incl. THUMP domain, and Pyridine-containing compound catabolic process: FZC76_09110, thiI, FZC76_09100, FZC76_09090, fxsA
Nicotinamide nucleotide metabolic process, and Endospore external encapsulating structure: FZC76_08290, FZC76_08285, nadB, nadC, nadA, GCA_001636495_01809, GCA_001636495_01810, nadE, FZC76_08250, nadK-2
Quinolinate metabolic process, and Nickel: FZC76_08290, FZC76_08285, nadB, nadC, nadA
tRNA-binding, and Ribosomal protein L2, domain 2: rplR, rplE, rpmC, rplP, rplB
Mixed, incl. DnaA N-terminal domain, and Regulation of cell growth: FZC76_13870, FZC76_13875, FZC76_13880, GCA_001636495_04282, GCA_001636495_04283, GCA_001636495_04284
Mixed, incl. Import across plasma membrane, and Pentose phosphate pathway: FZC76_14785, FZC76_14985, tpiA, FZC76_04575, deoC, FZC76_04775, FZC76_04815, FZC76_04820, FZC76_04825, FZC76_04835, gndA, zwf, FZC76_05125, fsa, glpX, GCA_001636495_00914, GCA_001636495_00916, GCA_001636495_00967, GCA_001636495_00968, FZC76_06195, FZC76_06220, gnd, hprK, FZC76_15385, gap, pgk, tpiA-2, gpmI, eno, FZC76_16405, pgi, GCA_001636495_01378, ccpA, pfkA, pyk, FZC76_08840, deoC-2, pfkA-2, FZC76_07180, B4U37_14710, ptsP, FZC76_14675, B4U37_13755, tkt, FZC76_01745, treB, FZC76_02615, FZC76_03065, FZC76_18465, pfkB, FZC76_18455, FZC76_18405, FZC76_12585, FZC76_12590, FZC76_13500
Import across plasma membrane, and ROK family: FZC76_14785, FZC76_14985, FZC76_04775, FZC76_04815, FZC76_04820, FZC76_04825, FZC76_04835, GCA_001636495_00914, GCA_001636495_00916, GCA_001636495_00967, GCA_001636495_00968, FZC76_06195, FZC76_06220, hprK, FZC76_15385, FZC76_16405, GCA_001636495_01378, ccpA, FZC76_07180, B4U37_14710, ptsP, FZC76_14675, B4U37_13755, treB, FZC76_02615, FZC76_03065, FZC76_18465, pfkB, FZC76_18455, FZC76_12585, FZC76_12590
Import across plasma membrane, and ROK family: FZC76_14785, FZC76_14985, FZC76_04775, FZC76_04815, FZC76_04820, FZC76_04825, GCA_001636495_00914, GCA_001636495_00916, FZC76_06195, FZC76_06220, GCA_001636495_01378, FZC76_07180, B4U37_14710, ptsP, FZC76_14675, B4U37_13755, treB, FZC76_02615, FZC76_18465, pfkB, FZC76_18455, FZC76_12585, FZC76_12590
Phosphotransferase system, and ROK family: FZC76_14785, FZC76_04775, FZC76_04815, FZC76_04820, FZC76_04825, FZC76_06195, FZC76_06220, GCA_001636495_01378, FZC76_07180, B4U37_14710, ptsP, FZC76_14675, B4U37_13755, treB, FZC76_02615, FZC76_12585, FZC76_12590
Phosphotransferase system (PTS): FZC76_14785, FZC76_04775, FZC76_04815, FZC76_04820, FZC76_04825, FZC76_07180, B4U37_14710, ptsP, B4U37_13755, FZC76_12585
Phosphotransferase system, sugar-specific permease EIIA type 1, and Hexokinase activity: FZC76_14785, FZC76_04775, FZC76_04815, FZC76_07180, FZC76_12585
DeoR C terminal sensor domain, and Hexose transmembrane transport: FZC76_14985, GCA_001636495_00916, FZC76_18465, pfkB, FZC76_18455
PTS HPr component phosphorylation site, and LacI-type HTH domain: hprK, FZC76_15385, FZC76_16405, ccpA, FZC76_03065
Pentose phosphate pathway, and Glucose metabolic process: tpiA, FZC76_04575, deoC, gndA, zwf, FZC76_05125, fsa, glpX, gnd, gap, pgk, tpiA-2, gpmI, eno, pgi, pfkA, pyk, FZC76_08840, deoC-2, pfkA-2, tkt, FZC76_01745, FZC76_18405, FZC76_13500
Glycolysis, and Pentose phosphate pathway: tpiA, deoC, FZC76_05125, fsa, glpX, gap, pgk, tpiA-2, gpmI, eno, pgi, pfkA, pyk, FZC76_08840, deoC-2, pfkA-2, tkt, FZC76_18405, FZC76_13500
Glycolysis, and Glyceraldehyde-3-phosphate dehydrogenase, type I: FZC76_05125, fsa, glpX, gap, pgk, tpiA-2, gpmI, eno, pgi, pfkA, pyk, FZC76_08840, pfkA-2, tkt
Glyceraldehyde-3-phosphate dehydrogenase, type I, and Triosephosphate isomerase: FZC76_05125, gap, pgk, tpiA-2, FZC76_08840
Phosphofructokinase, and Transketolase or transaldolase activity: fsa, glpX, pfkA, pfkA-2, tkt
NADPH regeneration: FZC76_04575, gndA, zwf, gnd, FZC76_01745
Glucan metabolic process, and Pullulanase activity: FZC76_06085, glgB, glgC, FZC76_09735, glgA, FZC76_09725, pulA, GCA_001636495_01991, GCA_001636495_01992, FZC76_07230, FZC76_17445
Glycogen metabolic process: glgB, glgC, FZC76_09735, glgA, FZC76_09725
Ribosomal protein: rplQ, rpmJ, fusA, rpsG, rplL, rplJ, rplA, rplK, rplY, rpsR, rplI, rpmE2, rpmI, rplT, rplU, rpmA, rpsT, rpsU, rpmG, rplS, rpmB, rpmF
Mixed, incl. Gfo/Idh/MocA-like oxidoreductase, N-terminal, and Xylose isomerase-like TIM barrel: FZC76_04830, FZC76_06155, FZC76_15565, FZC76_15570, FZC76_15575, FZC76_15580, FZC76_15585, GCA_001636495_01200, FZC76_10165, FZC76_10170, FZC76_10175, FZC76_20250, GCA_001636495_03481, FZC76_17085, FZC76_12470, FZC76_13545
Xylose isomerase-like TIM barrel, and Oxidoreductase family, NAD-binding Rossmann fold: FZC76_06155, FZC76_15575, FZC76_15580, FZC76_15585, GCA_001636495_01200
Pentose metabolic process, and Periplasmic binding protein-like I: FZC76_10165, FZC76_10170, FZC76_10175, GCA_001636495_03481, FZC76_17085
Ribosome: rplQ, rpmJ, fusA, rpsG, rplL, rplJ, rplA, rplK, rpsR, rplI, rplU, rpmA, rplS
Mostly uncharacterized, incl. Aldo-keto reductase, and Antioxidant: GCA_001636495_00008, FZC76_14330, FZC76_14335, GCA_001636495_00399, FZC76_06715, gntK, FZC76_15780, FZC76_15895, FZC76_15910, FZC76_11285, FZC76_02500, FZC76_03210, FZC76_18335, FZC76_13335, FZC76_13490, FZC76_13495
